# Kalax.0340s0020 targets

Organism: Kalanchoe marnieriana
Source: PlantRegMap
Method: promoter scan with the factor's binding motif, no further support

Genes with the motif in their promoter (743):
Kalax.0001s0037, Kalax.0001s0165, Kalax.0001s0277, Kalax.0002s0036, Kalax.0002s0093, Kalax.0002s0105, Kalax.0002s0117, Kalax.0002s0259, Kalax.0003s0097, Kalax.0003s0149, Kalax.0003s0185, Kalax.0003s0207, Kalax.0003s0274, Kalax.0004s0048, Kalax.0004s0101, Kalax.0004s0111, Kalax.0004s0131, Kalax.0004s0153, Kalax.0004s0175, Kalax.0004s0320, Kalax.0005s0152, Kalax.0006s0137, Kalax.0006s0278, Kalax.0007s0069, Kalax.0007s0137,
Kalax.0007s0201, Kalax.0008s0087, Kalax.0008s0096, Kalax.0008s0124, Kalax.0008s0167, Kalax.0009s0042, Kalax.0009s0054, Kalax.0009s0056, Kalax.0009s0069, Kalax.0009s0082, Kalax.0009s0126, Kalax.0009s0209, Kalax.0009s0232, Kalax.0009s0271, Kalax.0010s0011, Kalax.0010s0024, Kalax.0010s0031, Kalax.0010s0119, Kalax.0010s0184, Kalax.0010s0252, Kalax.0011s0019, Kalax.0011s0090, Kalax.0011s0096, Kalax.0011s0218, Kalax.0012s0044,
Kalax.0012s0130, Kalax.0012s0183, Kalax.0012s0215, Kalax.0013s0046, Kalax.0013s0093, Kalax.0013s0123, Kalax.0013s0124, Kalax.0013s0172, Kalax.0013s0174, Kalax.0013s0176, Kalax.0014s0012, Kalax.0014s0024, Kalax.0014s0033, Kalax.0014s0111, Kalax.0014s0149, Kalax.0014s0155, Kalax.0014s0188, Kalax.0014s0194, Kalax.0015s0064, Kalax.0015s0084, Kalax.0015s0092, Kalax.0016s0088, Kalax.0016s0106, Kalax.0016s0199, Kalax.0016s0201,
Kalax.0016s0212, Kalax.0016s0241, Kalax.0017s0110, Kalax.0017s0144, Kalax.0018s0031, Kalax.0018s0054, Kalax.0018s0085, Kalax.0018s0112, Kalax.0018s0132, Kalax.0018s0140, Kalax.0018s0181, Kalax.0018s0182, Kalax.0019s0010, Kalax.0019s0078, Kalax.0019s0169, Kalax.0020s0070, Kalax.0021s0089, Kalax.0021s0112, Kalax.0021s0139, Kalax.0022s0045, Kalax.0022s0099, Kalax.0022s0108, Kalax.0022s0121, Kalax.0022s0134, Kalax.0022s0136,
Kalax.0022s0149, Kalax.0022s0165, Kalax.0022s0170, Kalax.0022s0179, Kalax.0023s0049, Kalax.0023s0078, Kalax.0023s0080, Kalax.0023s0086, Kalax.0024s0050, Kalax.0024s0058, Kalax.0024s0104, Kalax.0024s0151, Kalax.0025s0017, Kalax.0025s0029, Kalax.0025s0099, Kalax.0025s0112, Kalax.0025s0120, Kalax.0026s0065, Kalax.0026s0069, Kalax.0026s0101, Kalax.0026s0119, Kalax.0026s0150, Kalax.0027s0054, Kalax.0027s0084, Kalax.0028s0037,
Kalax.0028s0042, Kalax.0028s0053, Kalax.0028s0074, Kalax.0028s0104, Kalax.0028s0108, Kalax.0028s0109, Kalax.0028s0202, Kalax.0029s0014, Kalax.0030s0113, Kalax.0030s0126, Kalax.0031s0006, Kalax.0032s0146, Kalax.0032s0147, Kalax.0033s0026, Kalax.0033s0068, Kalax.0034s0043, Kalax.0036s0004, Kalax.0036s0098, Kalax.0036s0143, Kalax.0036s0144, Kalax.0037s0040, Kalax.0037s0102, Kalax.0037s0153, Kalax.0038s0023, Kalax.0038s0056,
Kalax.0038s0086, Kalax.0038s0091, Kalax.0038s0128, Kalax.0039s0001, Kalax.0039s0063, Kalax.0039s0082, Kalax.0040s0035, Kalax.0040s0059, Kalax.0041s0010, Kalax.0041s0025, Kalax.0042s0033, Kalax.0042s0046, Kalax.0042s0047, Kalax.0042s0069, Kalax.0042s0110, Kalax.0042s0159, Kalax.0044s0099, Kalax.0045s0037, Kalax.0045s0059, Kalax.0046s0100, Kalax.0048s0062, Kalax.0048s0079, Kalax.0048s0090, Kalax.0049s0031, Kalax.0049s0080,
Kalax.0049s0085, Kalax.0049s0090, Kalax.0049s0148, Kalax.0050s0024, Kalax.0050s0044, Kalax.0050s0054, Kalax.0051s0027, Kalax.0051s0043, Kalax.0052s0004, Kalax.0053s0118, Kalax.0054s0054, Kalax.0054s0116, Kalax.0054s0132, Kalax.0055s0027, Kalax.0055s0041, Kalax.0055s0057, Kalax.0055s0139, Kalax.0056s0001, Kalax.0056s0035, Kalax.0056s0100, Kalax.0057s0055, Kalax.0057s0119, Kalax.0059s0081, Kalax.0060s0018, Kalax.0060s0059,
Kalax.0061s0148, Kalax.0061s0149, Kalax.0062s0092, Kalax.0062s0093, Kalax.0062s0104, Kalax.0063s0023, Kalax.0063s0130, Kalax.0064s0001, Kalax.0064s0005, Kalax.0064s0014, Kalax.0065s0057, Kalax.0066s0095, Kalax.0067s0075, Kalax.0068s0060, Kalax.0069s0022, Kalax.0070s0088, Kalax.0072s0016, Kalax.0073s0020, Kalax.0073s0021, Kalax.0074s0008, Kalax.0074s0070, Kalax.0075s0002, Kalax.0079s0017, Kalax.0080s0039, Kalax.0081s0085,
Kalax.0082s0025, Kalax.0082s0033, Kalax.0082s0053, Kalax.0082s0104, Kalax.0083s0049, Kalax.0084s0081, Kalax.0084s0082, Kalax.0085s0012, Kalax.0085s0098, Kalax.0087s0071, Kalax.0088s0030, Kalax.0089s0033, Kalax.0091s0095, Kalax.0091s0106, Kalax.0096s0063, Kalax.0096s0077, Kalax.0097s0076, Kalax.0098s0030, Kalax.0099s0047, Kalax.0101s0050, Kalax.0104s0002, Kalax.0105s0019, Kalax.0105s0023, Kalax.0105s0079, Kalax.0107s0046,
Kalax.0108s0007, Kalax.0109s0009, Kalax.0110s0041, Kalax.0111s0041, Kalax.0112s0028, Kalax.0113s0024, Kalax.0113s0047, Kalax.0114s0020, Kalax.0114s0110, Kalax.0116s0057, Kalax.0116s0060, Kalax.0116s0069, Kalax.0118s0009, Kalax.0121s0006, Kalax.0121s0037, Kalax.0122s0029, Kalax.0124s0051, Kalax.0124s0057, Kalax.0126s0029, Kalax.0130s0009, Kalax.0130s0051, Kalax.0130s0075, Kalax.0131s0015, Kalax.0131s0066, Kalax.0131s0080,
Kalax.0132s0013, Kalax.0132s0019, Kalax.0132s0020, Kalax.0132s0021, Kalax.0132s0057, Kalax.0133s0007, Kalax.0133s0017, Kalax.0134s0048, Kalax.0134s0058, Kalax.0137s0043, Kalax.0137s0069, Kalax.0137s0070, Kalax.0140s0033, Kalax.0140s0049, Kalax.0140s0078, Kalax.0142s0015, Kalax.0143s0028, Kalax.0143s0052, Kalax.0144s0008, Kalax.0144s0047, Kalax.0145s0005, Kalax.0145s0026, Kalax.0147s0007, Kalax.0147s0057, Kalax.0148s0013,
Kalax.0149s0026, Kalax.0151s0009, Kalax.0152s0090, Kalax.0154s0011, Kalax.0154s0017, Kalax.0154s0037, Kalax.0154s0038, Kalax.0154s0042, Kalax.0154s0062, Kalax.0155s0057, Kalax.0156s0036, Kalax.0157s0051, Kalax.0159s0040, Kalax.0159s0060, Kalax.0161s0060, Kalax.0162s0085, Kalax.0162s0103, Kalax.0164s0023, Kalax.0164s0094, Kalax.0166s0018, Kalax.0167s0036, Kalax.0168s0065, Kalax.0168s0066, Kalax.0170s0019, Kalax.0171s0015,
Kalax.0172s0004, Kalax.0172s0072, Kalax.0172s0074, Kalax.0172s0077, Kalax.0174s0017, Kalax.0176s0026, Kalax.0176s0060, Kalax.0178s0001, Kalax.0178s0080, Kalax.0179s0017, Kalax.0181s0024, Kalax.0182s0020, Kalax.0182s0034, Kalax.0182s0046, Kalax.0182s0069, Kalax.0182s0073, Kalax.0184s0030, Kalax.0185s0039, Kalax.0185s0053, Kalax.0186s0010, Kalax.0186s0016, Kalax.0186s0034, Kalax.0186s0040, Kalax.0190s0017, Kalax.0192s0036,
Kalax.0192s0037, Kalax.0193s0024, Kalax.0193s0033, Kalax.0193s0039, Kalax.0193s0044, Kalax.0195s0066, Kalax.0196s0052, Kalax.0196s0100, Kalax.0202s0008, Kalax.0203s0030, Kalax.0203s0043, Kalax.0205s0007, Kalax.0205s0035, Kalax.0208s0033, Kalax.0210s0037, Kalax.0210s0040, Kalax.0210s0041, Kalax.0213s0010, Kalax.0213s0028, Kalax.0215s0014, Kalax.0217s0076, Kalax.0218s0073, Kalax.0219s0013, Kalax.0220s0004, Kalax.0225s0067,
Kalax.0227s0015, Kalax.0229s0061, Kalax.0232s0058, Kalax.0233s0001, Kalax.0234s0022, Kalax.0236s0038, Kalax.0237s0022, Kalax.0239s0011, Kalax.0239s0052, Kalax.0242s0022, Kalax.0245s0028, Kalax.0250s0002, Kalax.0251s0022, Kalax.0251s0034, Kalax.0252s0023, Kalax.0257s0005, Kalax.0263s0065, Kalax.0265s0019, Kalax.0265s0026, Kalax.0265s0032, Kalax.0268s0050, Kalax.0269s0023, Kalax.0269s0048, Kalax.0270s0012, Kalax.0271s0023,
Kalax.0275s0005, Kalax.0277s0065, Kalax.0279s0029, Kalax.0279s0030, Kalax.0280s0004, Kalax.0280s0022, Kalax.0280s0023, Kalax.0281s0020, Kalax.0282s0008, Kalax.0284s0027, Kalax.0284s0041, Kalax.0284s0052, Kalax.0285s0011, Kalax.0286s0014, Kalax.0289s0004, Kalax.0289s0005, Kalax.0289s0010, Kalax.0289s0039, Kalax.0290s0042, Kalax.0292s0010, Kalax.0292s0035, Kalax.0292s0036, Kalax.0297s0042, Kalax.0298s0019, Kalax.0299s0029,
Kalax.0299s0037, Kalax.0302s0032, Kalax.0303s0006, Kalax.0303s0010, Kalax.0303s0017, Kalax.0303s0023, Kalax.0305s0013, Kalax.0305s0036, Kalax.0306s0034, Kalax.0309s0010, Kalax.0310s0014, Kalax.0310s0060, Kalax.0311s0051, Kalax.0315s0031, Kalax.0316s0004, Kalax.0321s0004, Kalax.0322s0019, Kalax.0322s0025, Kalax.0322s0029, Kalax.0326s0035, Kalax.0327s0034, Kalax.0329s0022, Kalax.0329s0025, Kalax.0329s0038, Kalax.0329s0059,
Kalax.0331s0025, Kalax.0332s0022, Kalax.0333s0043, Kalax.0335s0049, Kalax.0340s0017, Kalax.0340s0032, Kalax.0341s0047, Kalax.0343s0010, Kalax.0343s0014, Kalax.0345s0005, Kalax.0345s0006, Kalax.0345s0023, Kalax.0345s0030, Kalax.0345s0031, Kalax.0345s0056, Kalax.0346s0006, Kalax.0346s0010, Kalax.0348s0028, Kalax.0350s0017, Kalax.0350s0025, Kalax.0351s0007, Kalax.0351s0019, Kalax.0352s0012, Kalax.0360s0002, Kalax.0361s0036,
Kalax.0362s0018, Kalax.0364s0008, Kalax.0364s0015, Kalax.0366s0002, Kalax.0369s0025, Kalax.0370s0027, Kalax.0370s0038, Kalax.0372s0012, Kalax.0373s0022, Kalax.0375s0010, Kalax.0375s0011, Kalax.0375s0030, Kalax.0375s0059, Kalax.0377s0034, Kalax.0378s0015, Kalax.0383s0027, Kalax.0384s0004, Kalax.0385s0035, Kalax.0387s0036, Kalax.0387s0045, Kalax.0388s0003, Kalax.0388s0034, Kalax.0391s0012, Kalax.0391s0019, Kalax.0397s0016,
Kalax.0399s0009, Kalax.0410s0024, Kalax.0410s0025, Kalax.0413s0023, Kalax.0415s0003, Kalax.0418s0004, Kalax.0419s0004, Kalax.0419s0034, Kalax.0421s0048, Kalax.0422s0007, Kalax.0423s0011, Kalax.0426s0005, Kalax.0428s0022, Kalax.0429s0017, Kalax.0432s0001, Kalax.0432s0024, Kalax.0434s0037, Kalax.0435s0021, Kalax.0435s0025, Kalax.0435s0031, Kalax.0438s0039, Kalax.0440s0019, Kalax.0440s0031, Kalax.0441s0002, Kalax.0442s0022,
Kalax.0442s0041, Kalax.0446s0019, Kalax.0451s0029, Kalax.0452s0023, Kalax.0460s0023, Kalax.0470s0016, Kalax.0476s0002, Kalax.0476s0045, Kalax.0482s0030, Kalax.0486s0012, Kalax.0487s0022, Kalax.0490s0020, Kalax.0492s0029, Kalax.0493s0017, Kalax.0496s0019, Kalax.0497s0002, Kalax.0497s0031, Kalax.0497s0032, Kalax.0497s0035, Kalax.0499s0020, Kalax.0506s0014, Kalax.0509s0007, Kalax.0512s0008, Kalax.0512s0024, Kalax.0518s0007,
Kalax.0522s0034, Kalax.0527s0005, Kalax.0527s0023, Kalax.0529s0012, Kalax.0529s0025, Kalax.0540s0003, Kalax.0542s0012, Kalax.0545s0008, Kalax.0545s0021, Kalax.0550s0006, Kalax.0550s0017, Kalax.0552s0031, Kalax.0554s0016, Kalax.0554s0027, Kalax.0558s0027, Kalax.0563s0014, Kalax.0564s0001, Kalax.0564s0013, Kalax.0566s0003, Kalax.0566s0012, Kalax.0567s0027, Kalax.0568s0023, Kalax.0569s0014, Kalax.0572s0012, Kalax.0574s0016,
Kalax.0575s0004, Kalax.0579s0009, Kalax.0582s0007, Kalax.0582s0011, Kalax.0584s0017, Kalax.0587s0012, Kalax.0589s0018, Kalax.0591s0019, Kalax.0592s0016, Kalax.0593s0010, Kalax.0594s0018, Kalax.0598s0010, Kalax.0600s0001, Kalax.0601s0018, Kalax.0604s0013, Kalax.0607s0011, Kalax.0608s0016, Kalax.0616s0001, Kalax.0616s0026, Kalax.0633s0005, Kalax.0634s0006, Kalax.0635s0001, Kalax.0638s0001, Kalax.0638s0021, Kalax.0640s0011,
Kalax.0642s0006, Kalax.0643s0021, Kalax.0646s0028, Kalax.0647s0010, Kalax.0647s0011, Kalax.0657s0001, Kalax.0658s0021, Kalax.0658s0027, Kalax.0660s0035, Kalax.0665s0006, Kalax.0666s0013, Kalax.0669s0021, Kalax.0669s0029, Kalax.0669s0030, Kalax.0670s0028, Kalax.0677s0011, Kalax.0677s0018, Kalax.0681s0002, Kalax.0685s0011, Kalax.0686s0003, Kalax.0697s0013, Kalax.0698s0007, Kalax.0699s0002, Kalax.0706s0002, Kalax.0706s0015,
Kalax.0709s0013, Kalax.0709s0017, Kalax.0726s0018, Kalax.0736s0016, Kalax.0745s0018, Kalax.0756s0006, Kalax.0757s0017, Kalax.0760s0007, Kalax.0770s0010, Kalax.0787s0003, Kalax.0791s0015, Kalax.0810s0009, Kalax.0810s0011, Kalax.0814s0002, Kalax.0820s0005, Kalax.0828s0010, Kalax.0839s0010, Kalax.0847s0003, Kalax.0847s0005, Kalax.0864s0006, Kalax.0866s0003, Kalax.0866s0004, Kalax.0869s0001, Kalax.0869s0009, Kalax.0872s0002,
Kalax.0875s0004, Kalax.0880s0003, Kalax.0884s0008, Kalax.0884s0011, Kalax.0889s0014, Kalax.0892s0002, Kalax.0898s0005, Kalax.0903s0010, Kalax.0908s0005, Kalax.0911s0010, Kalax.0912s0001, Kalax.0912s0009, Kalax.0915s0001, Kalax.0920s0009, Kalax.0943s0017, Kalax.0949s0013, Kalax.0949s0014, Kalax.0970s0005, Kalax.0971s0001, Kalax.0974s0009, Kalax.0980s0005, Kalax.0984s0010, Kalax.0984s0011, Kalax.0996s0010, Kalax.0998s0014,
Kalax.1006s0012, Kalax.1016s0002, Kalax.1017s0001, Kalax.1018s0009, Kalax.1024s0012, Kalax.1051s0005, Kalax.1052s0010, Kalax.1068s0003, Kalax.1071s0008, Kalax.1072s0004, Kalax.1080s0006, Kalax.1086s0004, Kalax.1098s0006, Kalax.1101s0006, Kalax.1103s0013, Kalax.1107s0007, Kalax.1113s0004, Kalax.1114s0004, Kalax.1118s0001, Kalax.1131s0001, Kalax.1134s0003, Kalax.1136s0004, Kalax.1138s0003, Kalax.1147s0002, Kalax.1147s0003,
Kalax.1159s0006, Kalax.1166s0003, Kalax.1176s0001, Kalax.1182s0001, Kalax.1192s0003, Kalax.1192s0008, Kalax.1193s0009, Kalax.1202s0012, Kalax.1220s0003, Kalax.1238s0001, Kalax.1244s0002, Kalax.1258s0001, Kalax.1260s0002, Kalax.1261s0006, Kalax.1269s0009, Kalax.1272s0001, Kalax.1273s0007, Kalax.1277s0004, Kalax.1323s0008, Kalax.1341s0003, Kalax.1343s0004, Kalax.1349s0001, Kalax.1368s0005, Kalax.1394s0003, Kalax.1399s0005,
Kalax.1434s0010, Kalax.1442s0006, Kalax.1465s0005, Kalax.1493s0003, Kalax.1503s0002, Kalax.1512s0001, Kalax.1529s0001, Kalax.1549s0001, Kalax.1553s0001, Kalax.1611s0001, Kalax.1616s0002, Kalax.1632s0002, Kalax.1655s0002, Kalax.1684s0001, Kalax.1716s0001, Kalax.1740s0001, Kalax.1808s0001, Kalax.1884s0002
